L-methionine biosynthesis via de novo pathway in Coraliomargarita akajimensis DSM 45221

Class: Amino-acid biosynthesis. Proteins placed by automatic annotation (unreviewed entries).

Sub-pathway: L-homoserine from L-aspartate
Step 1 of 3: aspartate kinase (EC 2.7.2.4). Genes: Caka_2605 (D5EPB1)
  L-aspartate + ATP = 4-phospho-L-aspartate + ADP [RHEA:23776]
Step 2 of 3: aspartate-semialdehyde dehydrogenase (EC 1.2.1.11). Genes: asd (Caka_0880, D5EQD4)
  L-aspartate 4-semialdehyde + phosphate + NADP(+) = 4-phospho-L-aspartate + NADPH + H(+) [RHEA:24284]

Sub-pathway: L-methionine from L-homocysteine (MetH route)
Step 1 of 1: methionine synthase (EC 2.1.1.13). Genes: Caka_2142 (D5EM00)
  (6S)-5-methyl-5,6,7,8-tetrahydrofolate + L-homocysteine = (6S)-5,6,7,8-tetrahydrofolate + L-methionine [RHEA:11172]

Sub-pathway: O-acetyl-L-homoserine from L-homoserine
Step 1 of 1: homoserine O-acetyltransferase (EC 2.3.1.31). Genes: metXA (Caka_1717, D5EJY7)
  L-homoserine + acetyl-CoA = O-acetyl-L-homoserine + CoA [RHEA:13701]

Not placed at a step:
Other members. Genes: Caka_2602 (D5EPA8)
